# Lysine biosynthesis - Virgibacillus phasianinus
KEGG pathway vil00300
Organism: Virgibacillus phasianinus (Prokaryotes > Bacteria > Bacilli > Virgibacillus)
The steps and any description are KEGG's general ones. This genome's genes are matched to them by orthology.
Class: Metabolism > Amino acid metabolism

## Lysine biosynthesis, DAP aminotransferase pathway, aspartate => lysine (module M00527, partly present)
1) L-Aspartate => 4-Phospho-L-aspartate. ATP + L-Aspartate <=> ADP + 4-Phospho-L-aspartate (R00480, EC 2.7.2.4). Catalysed by aspartate kinase: CFK37_15590, CFK37_17150, CFK37_17350, CFK37_18775.
2) 4-Phospho-L-aspartate => L-Aspartate 4-semialdehyde. L-Aspartate 4-semialdehyde + Orthophosphate + NADP+ <=> 4-Phospho-L-aspartate + NADPH + H+ (R02291, EC 1.2.1.11). Catalysed by aspartate-semialdehyde dehydrogenase: CFK37_17355.
3) L-Aspartate 4-semialdehyde => (2S,4S)-4-Hydroxy-2,3,4,5-tetrahydrodipicolinate. L-Aspartate 4-semialdehyde + Pyruvate <=> (2S,4S)-4-Hydroxy-2,3,4,5-tetrahydrodipicolinate + H2O (R10147, EC 4.3.3.7). Catalysed by 4-hydroxy-tetrahydrodipicolinate synthase: dapA (CFK37_09315), CFK37_10880, CFK37_15585, CFK37_17360.
4) (2S,4S)-4-Hydroxy-2,3,4,5-tetrahydrodipicolinate => 2,3,4,5-Tetrahydrodipicolinate. 2,3,4,5-Tetrahydrodipicolinate + NAD+ + H2O <=> (2S,4S)-4-Hydroxy-2,3,4,5-tetrahydrodipicolinate + NADH + H+ (R04198, EC 1.17.1.8). Catalysed by 4-hydroxy-tetrahydrodipicolinate reductase: CFK37_17365. Alternatively: 2,3,4,5-Tetrahydrodipicolinate + NADP+ + H2O <=> (2S,4S)-4-Hydroxy-2,3,4,5-tetrahydrodipicolinate + NADPH + H+ (R04199, EC 1.17.1.8). Catalysed by 4-hydroxy-tetrahydrodipicolinate reductase: CFK37_17365.
5) 2,3,4,5-Tetrahydrodipicolinate <=> LL-2,6-Diaminoheptanedioate. LL-2,6-Diaminoheptanedioate + 2-Oxoglutarate <=> 2,3,4,5-Tetrahydrodipicolinate + L-Glutamate + H2O (R07613, EC 2.6.1.83). Catalysed by LL-diaminopimelate aminotransferase: CFK37_02315, CFK37_17345.
6) LL-2,6-Diaminoheptanedioate <=> meso-2,6-Diaminoheptanedioate. Reaction R02735. No gene is listed for this step.
7) meso-2,6-Diaminoheptanedioate => L-Lysine. meso-2,6-Diaminoheptanedioate <=> L-Lysine + CO2 (R00451, EC 4.1.1.20). Catalysed by diaminopimelate decarboxylase: lysA (CFK37_14595).

## Further reactions
2,3,4,5-Tetrahydrodipicolinate => N-Acetyl-L-2-amino-6-oxopimelate. 2,3,4,5-Tetrahydrodipicolinate + Acetyl-CoA + H2O <=> N-Acetyl-L-2-amino-6-oxopimelate + CoA (R04364, EC 2.3.1.89). Catalysed by tetrahydrodipicolinate N-acetyltransferase: dapD (CFK37_17370).
N-Succinyl-LL-2,6-diaminoheptanedioate => LL-2,6-Diaminoheptanedioate. N-Succinyl-LL-2,6-diaminoheptanedioate + H2O <=> Succinate + LL-2,6-Diaminoheptanedioate (R02734, EC 3.5.1.18). Catalysed by succinyl-diaminopimelate desuccinylase: CFK37_00145.
meso-2,6-Diaminoheptanedioate => UDP-N-acetylmuramoyl-L-alanyl-gamma-D-glutamyl-meso-2,6-diaminopimelate. ATP + UDP-N-acetylmuramoyl-L-alanyl-D-glutamate + meso-2,6-Diaminoheptanedioate <=> ADP + Orthophosphate + UDP-N-acetylmuramoyl-L-alanyl-gamma-D-glutamyl-meso-2,6-diaminopimelate (R02788, EC 6.3.2.13). Catalysed by UDP-N-acetylmuramoyl-L-alanyl-D-glutamate--2,6-diaminopimelate ligase: CFK37_03485, CFK37_04465, CFK37_07120, CFK37_07125, CFK37_16180.
UDP-N-acetylmuramoyl-L-alanyl-gamma-D-glutamyl-meso-2,6-diaminopimelate => UDP-N-acetylmuramoyl-L-alanyl-D-glutamyl-6-carboxy-L-lysyl-D-alanyl-D-alanine. ATP + UDP-N-acetylmuramoyl-L-alanyl-gamma-D-glutamyl-meso-2,6-diaminopimelate + D-Alanyl-D-alanine <=> ADP + Orthophosphate + UDP-N-acetylmuramoyl-L-alanyl-D-glutamyl-6-carboxy-L-lysyl-D-alanyl-D-alanine (R04617, EC 6.3.2.10). Catalysed by UDP-N-acetylmuramoyl-tripeptide--D-alanyl-D-alanine ligase: CFK37_16175.
L-Homoserine <=> L-Aspartate 4-semialdehyde. L-Homoserine + NAD+ <=> L-Aspartate 4-semialdehyde + NADH + H+ (R01773, EC 1.1.1.3). Catalysed by homoserine dehydrogenase: CFK37_17145.
L-Homoserine <=> L-Aspartate 4-semialdehyde. L-Homoserine + NADP+ <=> L-Aspartate 4-semialdehyde + NADPH + H+ (R01775, EC 1.1.1.3). Catalysed by homoserine dehydrogenase: CFK37_17145.

## Compounds on the reference map, across all species
Acetyl-CoA; 2-Oxoglutarate; L-Lysine; L-Aspartate; L-Homoserine; 2-Oxoadipate; L-Aspartate 4-semialdehyde; N6-(L-1,3-Dicarboxypropyl)-L-lysine; LL-2,6-Diaminoheptanedioate; meso-2,6-Diaminoheptanedioate; L-2-Aminoadipate; (R)-2-Hydroxybutane-1,2,4-tricarboxylate; 4-Phospho-L-aspartate; L-2-Amino-6-oxoheptanedioate; 2,3,4,5-Tetrahydrodipicolinate; (Z)-But-1-ene-1,2,4-tricarboxylate; L-2-Aminoadipate 6-semialdehyde; N6-Acetyl-LL-2,6-diaminoheptanedioate; N-Succinyl-LL-2,6-diaminoheptanedioate; N-Succinyl-2-L-amino-6-oxoheptanedioate; UDP-N-acetylmuramoyl-L-alanyl-gamma-D-glutamyl-meso-2,6-diaminopimelate; UDP-N-acetylmuramoyl-L-alanyl-D-glutamyl-6-carboxy-L-lysyl-D-alanyl-D-alanine; alpha-Aminoadipoyl-S-acyl enzyme; N-Acetyl-L-2-amino-6-oxopimelate; L-2-Aminoadipate adenylate; Homoisocitrate; L-Pyrrolysine; LysW-gamma-L-alpha-aminoadipate; LysW-gamma-L-alpha-aminoadipyl 6-phosphate; LysW-gamma-L-alpha-aminoadipate 6-semialdehyde; LysW-gamma-L-lysine; (2S,4S)-4-Hydroxy-2,3,4,5-tetrahydrodipicolinate; (2R,3R)-3-Methylornithine; (2R,3R)-3-Methylornithinyl-N6-lysine; (2R,3R)-3-Methylglutamyl-5-semialdehyde-N6-lysine

## Related pathways
Glycolysis / Gluconeogenesis; Citrate cycle (TCA cycle); Alanine, aspartate and glutamate metabolism; Glycine, serine and threonine metabolism; Lysine degradation; Peptidoglycan biosynthesis; Pyruvate metabolism
